# Ribosome - Streptomyces endophytica
KEGG pathway seng03010
Organism: Streptomyces endophytica (Prokaryotes > Bacteria > Actinomycetota > Streptomyces)
Projected from a reference pathway through KEGG orthologs, so not all of it need apply to this organism.
Class: Genetic Information Processing > Translation

Genes:
* OJ254_00685: 16S ribosomal RNA [K01977]
* OJ254_06730: 16S ribosomal RNA [K01977]
* OJ254_10455: 16S ribosomal RNA [K01977]
* OJ254_13290: 16S ribosomal RNA [K01977]
* OJ254_19095: 16S ribosomal RNA [K01977]
* OJ254_22560: 16S ribosomal RNA [K01977]
* OJ254_00680: 23S ribosomal RNA [K01980]
* OJ254_06725: 23S ribosomal RNA [K01980]
* OJ254_10460: 23S ribosomal RNA [K01980]
* OJ254_13295: 23S ribosomal RNA [K01980]
* OJ254_19100: 23S ribosomal RNA [K01980]
* OJ254_22565: 23S ribosomal RNA [K01980]
* rrf (OJ254_00675): 5S ribosomal RNA [K01985]
* rrf (OJ254_06720): 5S ribosomal RNA [K01985]
* rrf (OJ254_10465): 5S ribosomal RNA [K01985]
* rrf (OJ254_13300): 5S ribosomal RNA [K01985]
* rrf (OJ254_19105): 5S ribosomal RNA [K01985]
* rrf (OJ254_22570): 5S ribosomal RNA [K01985]
* rpsB (OJ254_01165): 30S ribosomal protein S2 [K02967]
* rpsC (OJ254_11270): 30S ribosomal protein S3 [K02982]
* rpsD (OJ254_11375): 30S ribosomal protein S4 [K02986]
* rpsE (OJ254_11325): 30S ribosomal protein S5 [K02988]
* rpsF (OJ254_08785): 30S ribosomal protein S6 [K02990]
* rpsG (OJ254_11220): 30S ribosomal protein S7 [K02992]
* rpsH (OJ254_11310): 30S ribosomal protein S8 [K02994]
* rpsI (OJ254_11410): 30S ribosomal protein S9 [K02996]
* rpsJ (OJ254_11235): 30S ribosomal protein S10 [K02946]
* rpsK (OJ254_11370): 30S ribosomal protein S11 [K02948]
* rpsL (OJ254_11215): 30S ribosomal protein S12 [K02950]
* rpsM (OJ254_11365): 30S ribosomal protein S13 [K02952]
* OJ254_11305: type Z 30S ribosomal protein S14 [K02954]
* rpsN (OJ254_22015): 30S ribosomal protein S14 [K02954]
* rpsO (OJ254_00735): 30S ribosomal protein S15 [K02956]
* rpsP (OJ254_01320): 30S ribosomal protein S16 [K02959]
* rpsQ (OJ254_11285): 30S ribosomal protein S17 [K02961]
* rpsR (OJ254_08775): 30S ribosomal protein S18 [K02963]
* rpsS (OJ254_11260): 30S ribosomal protein S19 [K02965]
* rpsT (OJ254_15270): 30S ribosomal protein S20 [K02968]
* rplA (OJ254_11180): 50S ribosomal protein L1 [K02863]
* rplB (OJ254_11255): 50S ribosomal protein L2 [K02886]
* rplC (OJ254_11240): 50S ribosomal protein L3 [K02906]
* rplD (OJ254_11245): 50S ribosomal protein L4 [K02926]
* rplE (OJ254_11300): 50S ribosomal protein L5 [K02931]
* rplF (OJ254_11315): 50S ribosomal protein L6 [K02933]
* rplI (OJ254_08770): 50S ribosomal protein L9 [K02939]
* rplJ (OJ254_11190): 50S ribosomal protein L10 [K02864]
* rplK (OJ254_11175): 50S ribosomal protein L11 [K02867]
* OJ254_08325: ribosomal protein L7/L12 [K02935]
* rplL (OJ254_11195): 50S ribosomal protein L7/L12 [K02935]
* rplM (OJ254_11405): 50S ribosomal protein L13 [K02871]
* rplN (OJ254_11290): 50S ribosomal protein L14 [K02874]
* rplP (OJ254_11275): 50S ribosomal protein L16 [K02878]
* rplQ (OJ254_11385): 50S ribosomal protein L17 [K02879]
* rplR (OJ254_11320): 50S ribosomal protein L18 [K02881]
* rplS (OJ254_01300): 50S ribosomal protein L19 [K02884]
* rplT (OJ254_20465): 50S ribosomal protein L20 [K02887]
* rplU (OJ254_15110): 50S ribosomal protein L21 [K02888]
* rplV (OJ254_11265): 50S ribosomal protein L22 [K02890]
* rplW (OJ254_11250): 50S ribosomal protein L23 [K02892]
* rplX (OJ254_11295): 50S ribosomal protein L24 [K02895]
* OJ254_12675: 50S ribosomal protein L25/general stress protein Ctc [K02897]
* rpmA (OJ254_15115): 50S ribosomal protein L27 [K02899]
* rpmB (OJ254_01470): 50S ribosomal protein L28 [K02902]
* rpmC (OJ254_11280): 50S ribosomal protein L29 [K02904]
* rpmD (OJ254_11330): 50S ribosomal protein L30 [K02907]
* rpmE (OJ254_02845): 50S ribosomal protein L31 [K02909]
* OJ254_07225: type B 50S ribosomal protein L31 [K02909]
* rpmF (OJ254_01430): 50S ribosomal protein L32 [K02911]
* rpmG (OJ254_07230): 50S ribosomal protein L33 [K02913]
* rpmG (OJ254_11130): 50S ribosomal protein L33 [K02913]
* rpmH (OJ254_08915): 50S ribosomal protein L34 [K02914]
* rpmI (OJ254_20460): 50S ribosomal protein L35 [K02916]
* rpmJ (OJ254_11360): 50S ribosomal protein L36 [K02919]
